Organism: Viridothelium virens. Proteins placed by automatic annotation (unreviewed entries).

Sub-pathway: (S)-tetrahydrodipicolinate from L-aspartate
Step 2 of 4: aspartate-semialdehyde dehydrogenase (EC 1.2.1.11). Genes: EV356DRAFT_456583 (A0A6A6GTD4)
  L-aspartate 4-semialdehyde + phosphate + NADP(+) = 4-phospho-L-aspartate + NADPH + H(+) [RHEA:24284]

Not placed at a step:
Other members. Genes: EV356DRAFT_523147 (A0A6A6HCV7)

Pathway: L-lysine biosynthesis via DAP pathway (amino-acid biosynthesis) in Viridothelium virens.
